MapMan bin: Protein homeostasis > protein quality control > Hsp60 chaperone system > Hsp60-co-chaperone (Hsp10)
Species: Triticum aestivum
Database: MapMan bin assignment (PLAZA 5.0)
Identifier: 19.1.7.3
Parent bin: Protein homeostasis > protein quality control > Hsp60 chaperone system

Genes assigned to this bin (6):
LOC123044020 LOC123051896 LOC123052022 LOC123128127 LOC123181642 LOC123187777
